# Polyketide sugar unit biosynthesis - Chryseobacterium joostei
KEGG pathway cjt00523
Organism: Chryseobacterium joostei (Prokaryotes > Bacteria > Bacteroidota > Chryseobacterium)
Genes are placed on KEGG's reference pathway by orthology. The organism may not use every step.
Class: Metabolism > Metabolism of terpenoids and polyketides

## dTDP-L-Rha biosynthesis, Glc-1P => dTDP-L-Rha (module M00793, complete in this genome)
1. D-Glucose 1-phosphate => dTDP-glucose. dTTP + D-Glucose 1-phosphate <=> Diphosphate + dTDP-glucose (R02328, EC 2.7.7.24). Catalysed by glucose-1-phosphate thymidylyltransferase: rfbA (EG359_16355), EG359_17685.
2. dTDP-glucose => dTDP-4-oxo-6-deoxy-D-glucose. dTDP-glucose <=> dTDP-4-oxo-6-deoxy-D-glucose + H2O (R06513, EC 4.2.1.46). Catalysed by dTDP-glucose 4,6-dehydratase: rfbB (EG359_16365).
3. dTDP-4-oxo-6-deoxy-D-glucose <=> dTDP-4-dehydro-beta-L-rhamnose (R06514, EC 5.1.3.13). Catalysed by dTDP-4-dehydrorhamnose 3,5-epimerase: rfbC (EG359_09370).
4. dTDP-4-dehydro-beta-L-rhamnose => dTDP-L-rhamnose. dTDP-L-rhamnose + NADP+ <=> dTDP-4-dehydro-beta-L-rhamnose + NADPH + H+ (R02777, EC 1.1.1.133). Catalysed by dTDP-4-dehydrorhamnose reductase: rfbD (EG359_12900).

## Modules complete in this genome
  dTDP-L-Rha biosynthesis, Glc-1P => dTDP-L-Rha (M00793)
